Pathway: DNA replication - Stenotrophomonas maltophilia K279a
KEGG pathway sml03030
Organism: Stenotrophomonas maltophilia K279a (Prokaryotes > Bacteria > other Gammaproteobacteria > Stenotrophomonas)
Projected from a reference pathway through KEGG orthologs, so not all of it need apply to this organism.
Class: Genetic Information Processing > Replication and repair

[Genes]
* dnaQ (Smlt0998): putative DNA polymerase III, epsilon chain [K02342; EC 2.7.7.7]
* Smlt4602: putative exonuclease [K02342; EC 2.7.7.7]
* dnaE (Smlt1492): putative DNA polymerase III, alpha chain [K02337; EC 2.7.7.7]
* dnaX (Smlt1014): putative DNA polymerase III subunit Tau [K02343; EC 2.7.7.7]
* holB (Smlt1036): putative DNA polymerase III, delta' subunit [K02341; EC 2.7.7.7]
* Smlt3483: putative DNA polymerase III [K02340; EC 2.7.7.7]
* Smlt0674: putative DNA polymerase [K02339; EC 2.7.7.7]
* dnaN (Smlt0002): putative DNA polymerase III beta subunit [K02338; EC 2.7.7.7]
* dnaB (Smlt3204): putative replicative DNA helicase [K02314; EC 5.6.2.3]
* dnaG (Smlt0441): putative DNA primase [K02316; EC 2.7.7.101]
* ssb (Smlt1187): putative single-strand binding protein [K03111]
* rnhA (Smlt0997): putative ribonuclease H [K03469; EC 3.1.26.4]
* rnhB (Smlt1493): putative ribonuclease HII [K03470; EC 3.1.26.4]
* polA (Smlt4589): putative DNA polymerase I [K02335; EC 2.7.7.7]
* ligA (Smlt3142): putative DNA ligase [K01972; EC 6.5.1.2]
